Organism: Chenopodium quinoa
Source: MapMan bin assignment (MapMan store resource 546)

Genes assigned to this bin (6):
aur62015745-ra, aur62024523-ra, aur62006421-ra, aur62029770-ra, aur62020467-ra, aur62026115-ra

MapMan bin: Lipid metabolism > fatty acid metabolism > fatty acid transport > fatty acid export protein (FAX)
Identifier: 5.1.8.1
Parent bin: Lipid metabolism > fatty acid metabolism > fatty acid transport
